# Riboflavin metabolism - Agathobaculum sp. NTUH-O15-33
KEGG pathway agat00740
Organism: Agathobaculum sp. NTUH-O15-33 (Prokaryotes > Bacteria > Clostridia > Agathobaculum)
Projected from a reference pathway through KEGG orthologs, so not all of it need apply to this organism.
Class: Metabolism > Metabolism of cofactors and vitamins

Riboflavin biosynthesis, plants and bacteria, GTP => riboflavin/FMN/FAD (module M00125, partly present)
Step 1: GTP => 2,5-Diamino-6-(5-phospho-D-ribosylamino)pyrimidin-4(3H)-one. GTP + 4 H2O <=> Formate + 2,5-Diamino-6-(5-phospho-D-ribosylamino)pyrimidin-4(3H)-one + 2 Orthophosphate (R00425, EC 3.5.4.25). Catalysed by 3,4-dihydroxy 2-butanone 4-phosphate synthase / GTP cyclohydrolase II: RWV98_08970.
Step 2: 2,5-Diamino-6-(5-phospho-D-ribosylamino)pyrimidin-4(3H)-one => 5-Amino-6-(5'-phosphoribosylamino)uracil. 2,5-Diamino-6-(5-phospho-D-ribosylamino)pyrimidin-4(3H)-one + H2O <=> 5-Amino-6-(5'-phosphoribosylamino)uracil + Ammonia (R03459, EC 3.5.4.26). Catalysed by diaminohydroxyphosphoribosylaminopyrimidine deaminase / 5-amino-6-(5-phosphoribosylamino)uracil reductase: ribD (RWV98_08980).
Step 3: 5-Amino-6-(5'-phosphoribosylamino)uracil => 5-Amino-6-(5'-phospho-D-ribitylamino)uracil. 5-Amino-6-(5'-phospho-D-ribitylamino)uracil + NADP+ <=> 5-Amino-6-(5'-phosphoribosylamino)uracil + NADPH + H+ (R03458, EC 1.1.1.193). Catalysed by diaminohydroxyphosphoribosylaminopyrimidine deaminase / 5-amino-6-(5-phosphoribosylamino)uracil reductase: ribD.
Step 4: 5-Amino-6-(5'-phospho-D-ribitylamino)uracil => 5-Amino-6-(1-D-ribitylamino)uracil. Reaction R07280. No gene is listed for this step.
Step 5: New starting compound: D-Ribulose 5-phosphate => L-3,4-Dihydroxybutan-2-one 4-phosphate. D-Ribulose 5-phosphate <=> L-3,4-Dihydroxybutan-2-one 4-phosphate + Formate (R07281, EC 4.1.99.12). Catalysed by 3,4-dihydroxy 2-butanone 4-phosphate synthase / GTP cyclohydrolase II: RWV98_08970.
Step 6: 5-Amino-6-(1-D-ribitylamino)uracil + L-3,4-Dihydroxybutan-2-one 4-phosphate => 6,7-Dimethyl-8-(D-ribityl)lumazine. 5-Amino-6-(1-D-ribitylamino)uracil + L-3,4-Dihydroxybutan-2-one 4-phosphate <=> 6,7-Dimethyl-8-(D-ribityl)lumazine + 2 H2O + Orthophosphate (R04457, EC 2.5.1.78). Catalysed by 6,7-dimethyl-8-ribityllumazine synthase: ribE (RWV98_08965).
Step 7: 6,7-Dimethyl-8-(D-ribityl)lumazine => Riboflavin. 2 6,7-Dimethyl-8-(D-ribityl)lumazine <=> Riboflavin + 5-Amino-6-(1-D-ribitylamino)uracil (R00066, EC 2.5.1.9). Catalysed by riboflavin synthase: RWV98_08975.
Step 8: Riboflavin => FMN. ATP + Riboflavin <=> ADP + FMN (R00549, EC 2.7.1.26). Catalysed by riboflavin kinase / FMN adenylyltransferase: ribF (RWV98_03465).
Step 9: FMN => FAD. ATP + FMN <=> Diphosphate + FAD (R00161, EC 2.7.7.2). Catalysed by riboflavin kinase / FMN adenylyltransferase: ribF.

Further reactions
Dimethylallyl diphosphate => Dimethylallyl phosphate. Dimethylallyl diphosphate + H2O <=> Dimethylallyl phosphate + Orthophosphate (R12896, EC 3.6.1.-). Catalysed by ADP-ribose diphosphatase: RWV98_01815.
